MapMan bin: RNA processing > mRNA silencing > miRNA pathway > miRNA nuclear export factor (HASTY)
Species: Beta vulgaris
Database: MapMan bin assignment (PLAZA 5.0)
Identifier: 16.9.2.5
Parent bin: RNA processing > mRNA silencing > miRNA pathway

Genes assigned to this bin (1):
- EL10Ac4g09231
